Acetyl-CoA biosynthesis in Vibrio algicola

Class: Metabolic intermediate biosynthesis. Proteins placed by automatic annotation (unreviewed entries).

Sub-pathway: acetyl-CoA from acetate
Step 1 of 2: acetate kinase (EC 2.7.2.1). Genes: ackA (GFB47_13950, A0A5Q0TIL4), ackA (GFB47_07310, A0A5Q0TIV6)
  acetate + ATP = acetyl phosphate + ADP [RHEA:11352]
Step 2 of 2: phosphate acetyltransferase (EC 2.3.1.8). Genes: GFB47_07315 (A0A5Q0TEF9)
  acetyl-CoA + phosphate = acetyl phosphate + CoA [RHEA:19521]
